# Ccl1
Organism: Mus musculus (translated from human by orthology)
Identifier: P10146
Protein name: C-C motif chemokine 1

Regulation collected from pathway and interaction resources:
- Signalling regulators without a cited paper, each inhibits Ccl1: Ifng [Wang]
- Ahr induces transcription of Ccl1 [CytReg, Pavlidis2021; PMID 16679317, 17900530]
- Bcl6 (B-cell lymphoma 6 protein homolog) induces transcription of Ccl1 [CytReg; PMID 21801248]
- Cebpb (CCAAT/enhancer-binding protein beta) induces transcription of Ccl1 [HTRI, HTRIdb, DoRothEA confidence D; PMID 16864713]
- Egr2 (E3 SUMO-protein ligase EGR2) induces transcription of Ccl1 [CytReg; PMID 23548837]
- Foxp3 (Forkhead box protein P3) regulates transcription of Ccl1 [HTRIdb; PMID 20554955]
- Relb (Transcription factor RelB) induces transcription of Ccl1 [CytReg, ReMap, DoRothEA confidence D; PMID 17900530]